# Protein modification > glycosylation > N-linked glycosylation > dolichol-phosphate biosynthesis > cis-prenyltransferase (LEW1)

Organism: Trochodendron aralioides
Source: MapMan bin assignment (PLAZA 5.0)

Genes assigned to this bin (3):
- TAR376G0049
- TAR628G0550
- TAR628G1407

Identifier: 18.1.1.1.3
Parent bin: Protein modification > glycosylation > N-linked glycosylation > dolichol-phosphate biosynthesis
